Photosynthesis > photophosphorylation > photosystem II > photosynthetic acclimation > regulatory phosphorylation > phosphatase (PPH1/TAP38)
Digitaria exilis, MapMan bin assignment (PLAZA 5.0)

Identifier: 1.1.1.5.1.3
Parent bin: Photosynthesis > photophosphorylation > photosystem II > photosynthetic acclimation > regulatory phosphorylation

Genes assigned to this bin (2):
- Dexi5A01G0017230
- Dexi5B01G0017580
